Aromatic Compound degradation in Clostridium tetani E88 Massachusetts substr E88
Subsystem of EMBL GEMs Clostridium tetani E88 Massachusetts substr E88, a genome-scale metabolic model of Clostridium tetani E88 Massachusetts substr E88. It holds 4 reactions and 1 gene.
The model file names no subsystems; reactions are grouped by the subsystem or pathway that their identifiers have in BiGG, VMH, KEGG or MetaCyc, so a group may be only a fragment of its pathway.

- ATP + CoA + 4 H+ + Benzoate → AMP + Diphosphate + Benzoyl-CoA in the cytosol. Benzoate CoA ligase (EC 6.2.1.25), no gene assigned.
- CoA + 4 H+ + O-Succinylbenzoyl-CoA ⇌ Succinyl-CoA + Benzoyl-CoA in the cytosol. Benzoylsuccinyl-CoA thiolase, no gene assigned.
- 4 H+ + Succinyl-CoA + Benzoate ⇌ Succinate + Benzoyl-CoA in the cytosol. Succinyl:benzoate CoA transferase, encoded by CTC_RS02440.
- 4-Hydroxybenzoate + Succinyl-CoA ⇌ Succinate + 4 hydroxybenoyl CoA in the cytosol. Succinyl:4-hydroxybenzoate CoA transferase, encoded by CTC_RS02440.